One subsystem of YL32 (AGStecher/OMM12-Resource), a genome-scale metabolic model of Enterocloster clostridioformis: 48 reactions and 23 genes.

- H2O + ATP → Phosphate + H+ + ADP in the cytosol. ATP phosphohydrolase (protein-secreting) (EC 7.1.2.2, 3.6.3.14), encoded by ((QQQ98301_1 or QQQ98646_1 or QQR00723_1) and QQR00721_1) or QQQ98159_1 or QQQ98405_1 or QQQ98717_1 or QQQ99697_1 or QQQ99743_1 or QQR01136_1 or QQR01228_1 or QQR02167_1 or QQR02175_1 or QQR02426_1 or QQR02427_1 or QQR02527_1 or QQR02756_1 or QQR03076_1 or QQR03591_1. KEGG R00086; MetaNetX MNXR96131.
- H2O + NAD → 2 H+ + AMP + Nicotinamide ribonucleotide in the cytosol. NAD+ phosphohydrolase (EC 3.6.1.23, 3.6.1.9, 3.6.1.19), encoded by QQQ99452_1. KEGG R00103; MetaNetX MNXR101861.
- ATP + 2'-Deoxy-5-hydroxymethylcytidine-5'-diphosphate ⇌ ADP + 2'-Deoxy-5-hydroxymethylcytidine-5'-triphosphate in the cytosol. ATP:2'-deoxy-5-hydroxymethylcytidine-5'-diphosphate phosphotransferase (EC 2.7.4.6), encoded by QQR02996_1. KEGG R00139; MetaNetX MNXR106405.
- ATP + UDP ⇌ ADP + UTP in the cytosol. ATP:UDP phosphotransferase (EC 2.7.4.6), encoded by QQR02996_1. KEGG R00156; MetaNetX MNXR101935.
- H2O + UTP → Phosphate + H+ + UDP in the cytosol. UTP phosphohydrolase (EC 3.6.1.15), no gene assigned. KEGG R00159; MetaNetX MNXR101933.
- H2O + UTP → PPi + 2 H+ + UMP in the cytosol. Uridine triphosphate pyrophosphohydrolase (EC 3.6.1.23, 3.6.1.9, 3.6.1.19), encoded by QQQ99452_1. KEGG R00662; MetaNetX MNXR102055.
- H2O + FAD → 2 H+ + AMP + FMN in the cytosol. FAD nucleotidohydrolase (EC 3.6.1.23, 3.6.1.9, 3.6.1.19), encoded by QQQ99452_1. KEGG R00160; MetaNetX MNXR99209.
- H2O + UDP-glucose → 2 H+ + UMP + Glucose-1-phosphate in the cytosol. UDP-glucose glucophosphohydrolase (EC 3.6.1.23, 3.6.1.9, 3.6.1.19), encoded by QQQ99452_1. MetaNetX MNXR105070.
- ATP + GDP ⇌ ADP + GTP in the cytosol. ATP:GDP phosphotransferase (EC 2.7.4.6), encoded by QQR02996_1. KEGG R00330; MetaNetX MNXR96119.
- H2O + GTP → Phosphate + H+ + GDP in the cytosol. GTP phosphohydrolase (vesicle-releasing) (EC 3.6.1.15), no gene assigned. KEGG R00335; MetaNetX MNXR102043.
- H2O + GTP → PPi + 2 H+ + GMP in the cytosol. GTP diphosphohydrolase (diphosphate-forming) (EC 3.6.1.23, 3.6.1.9, 3.6.1.19), encoded by QQQ99452_1. KEGG R00426; MetaNetX MNXR102052.
- H2O + 3-phosphoadenylylsulfate → 2 H+ + Adenosine 3-5-bisphosphate + Sulfate in the cytosol. 3'-phosphoadenylyl-sulfate sulfohydrolase (EC 3.6.1.23, 3.6.1.9, 3.6.1.19), encoded by QQQ99452_1. KEGG R00507; MetaNetX MNXR102378.
- H2O + TPP → Phosphate + 2 H+ + Thiamine phosphate in the cytosol. Thiamin diphosphate phosphohydrolase (EC 3.6.1.15), no gene assigned. KEGG R00615; MetaNetX MNXR104756.
- H+ + ATP + dTMP ⇌ ADP + dTDP in the cytosol. ATP:dTMP phosphotransferase (EC 2.7.4.12, 2.7.4.13, 2.7.4.9), no gene assigned. KEGG R02094; MetaNetX MNXR97804.
- ATP + dTDP ⇌ ADP + TTP in the cytosol. ATP:dTDP phosphotransferase (EC 2.7.4.6), encoded by QQR02996_1. KEGG R02093; MetaNetX MNXR101937.
- H2O + TTP → Phosphate + H+ + dTDP in the cytosol. NUCLEOSIDE-TRIPHOSPHATASE-RXN (EC 3.6.1.15), no gene assigned.
- H2O + XTP → PPi + 2 H+ + XMP in the cytosol. XTP pyrophosphohydrolase (EC 3.6.1.23, 3.6.1.9, 3.6.1.19), encoded by QQQ99452_1. KEGG R02720; MetaNetX MNXR102051.
- H2O + Deamido-NAD → 2 H+ + AMP + Nicotinate ribonucleotide in the cytosol. Deamino-NAD+ nucleotidohydrolase (EC 3.6.1.23, 3.6.1.9, 3.6.1.19), encoded by QQQ99452_1. KEGG R03004; MetaNetX MNXR97624.
- H2O + Dephospho-CoA → 2 H+ + AMP + Phosphopantetheine in the cytosol. Dephospho-CoA nucleotidohydrolase (EC 3.6.1.23, 3.6.1.9, 3.6.1.19), encoded by QQQ99452_1. KEGG R03036; MetaNetX MNXR97763.
- H2O + Dinucleotide → 2 Mononucleotide in the cytosol. Dinucleotide nucleotidohydrolase (EC 3.6.1.23, 3.6.1.9, 3.6.1.19), encoded by QQQ99452_1. KEGG R00056; MetaNetX MNXR106363.
- H2O + XTP → Phosphate + H+ + XDP in the cytosol. nucleoside-triphosphatase (XTP) (EC 3.6.1.15), no gene assigned. MetaNetX MNXR102041.
- H2O + 6-Thioinosine-5'-triphosphate → PPi + H+ + 6-Thioinosine 5'-monophosphate in the cytosol. inosine triphosphate pyrophosphatase (EC 3.6.1.23, 3.6.1.9, 3.6.1.19), encoded by QQQ99452_1. KEGG R08243; MetaNetX MNXR111800.
- ATP + NDP ⇌ ADP + NTP in the cytosol. ATP:nucleoside-diphosphate phosphotransferase (EC 2.7.4.6), encoded by QQR02996_1. KEGG R00331; MetaNetX MNXR106478.
- H2O + NTP → Phosphate + H+ + NDP in the cytosol. NTP phosphohydrolase (EC 3.6.1.15), no gene assigned. KEGG R02319; MetaNetX MNXR107440.
- H2O + CTP → Phosphate + H+ + CDP in the cytosol. CTP phosphohydrolase (EC 3.6.1.15), no gene assigned. KEGG R00569; MetaNetX MNXR102045.
- ATP + CDP ⇌ ADP + CTP in the cytosol. ATP:CDP phosphotransferase (EC 2.7.4.6), encoded by QQR02996_1. KEGG R00570; MetaNetX MNXR101936.
- CDP + trdrd → H2O + dCDP + trdox in the cytosol. 2'-Deoxycytidine diphosphate:oxidized-thioredoxin 2'-oxidoreductase (EC 1.17.4.1), encoded by QQR03382_1 and QQR03383_1. KEGG R02024; MetaNetX MNXR104064.
- ATP + dCDP ⇌ ADP + dCTP in the cytosol. ATP:dCDP phosphotransferase (EC 2.7.4.6), encoded by QQR02996_1. KEGG R02326; MetaNetX MNXR101939.
- H2O + dCTP → Phosphate + H+ + dCDP in the cytosol. nucleoside triphosphate phosphohydrolase (EC 3.6.1.15), no gene assigned. MetaNetX MNXR102046.
- H2O + trdox + 2'-Deoxyribonucleoside diphosphate ⇌ trdrd + Ribonucleoside diphosphate in the cytosol. 2'-Deoxyribonucleoside diphosphate:oxidized-thioredoxin 2'-oxidoreductase (EC 1.17.4.1), encoded by QQR03382_1 and QQR03383_1. KEGG R04294; MetaNetX MNXR108790.
- ADP + trdrd → H2O + dADP + trdox in the cytosol. 2'-Deoxyadenosine 5'-diphosphate:oxidized-thioredoxin 2'-oxidoreductase (EC 1.17.4.1), encoded by QQR03382_1 and QQR03383_1. KEGG R02017; MetaNetX MNXR104060.
- ATP + dADP ⇌ ADP + dATP in the cytosol. ATP:dADP phosphotransferase (EC 2.7.4.6), encoded by QQR02996_1. KEGG R01137; MetaNetX MNXR101940.
- H2O + dATP → Phosphate + H+ + dADP in the cytosol. nucleoside triphosphate phosphohydrolase (EC 3.6.1.15), no gene assigned. MetaNetX MNXR102042.
- GDP + trdrd → H2O + dGDP + trdox in the cytosol. 2'-Deoxyguanosine 5'-diphosphate:oxidized-thioredoxin 2'-oxidoreductase (EC 1.17.4.1), encoded by QQR03382_1 and QQR03383_1. KEGG R02019; MetaNetX MNXR104062.
- ATP + dGDP ⇌ ADP + dGTP in the cytosol. ATP:dGDP phosphotransferase (EC 2.7.4.6), encoded by QQR02996_1. KEGG R01857; MetaNetX MNXR96118.
- H2O + dGTP → PPi + 2 H+ + dGMP in the cytosol. 2'-Deoxyguanosine 5'-triphosphate diphosphohydrolase (EC 3.6.1.23, 3.6.1.9, 3.6.1.19), encoded by QQQ99452_1. KEGG R01855; MetaNetX MNXR102049.
- H2O + dGTP → Phosphate + H+ + dGDP in the cytosol. nucleoside triphosphate phosphohydrolase (EC 3.6.1.15), no gene assigned. MetaNetX MNXR102044.
- UDP + trdrd → H2O + dUDP + trdox in the cytosol. 2'-Deoxyuridine 5'-diphosphate:oxidized-thioredoxin 2'-oxidoreductase (EC 1.17.4.1), encoded by QQR03382_1 and QQR03383_1. KEGG R02018; MetaNetX MNXR104066.
- H+ + ATP + dUMP ⇌ ADP + dUDP in the cytosol. ATP:dUMP phosphotransferase (EC 2.7.4.12, 2.7.4.13, 2.7.4.9), no gene assigned. KEGG R02098; MetaNetX MNXR105160.
- ATP + dUDP ⇌ ADP + dUTP in the cytosol. ATP:dUDP phosphotransferase (EC 2.7.4.6), encoded by QQR02996_1. KEGG R02331; MetaNetX MNXR101938.
- H2O + dUTP → PPi + 2 H+ + dUMP in the cytosol. dUTP nucleotidohydrolase (EC 3.6.1.23, 3.6.1.9, 3.6.1.19), encoded by QQQ99452_1. KEGG R02100; MetaNetX MNXR97822.
- H2O + dUTP → Phosphate + H+ + dUDP in the cytosol. dUTP nucleotidohydrolase (EC 3.6.1.15), no gene assigned. KEGG R02330; MetaNetX MNXR102047.
- H2O + ITP → Phosphate + H+ + IDP in the cytosol. ITP phosphohydrolase (EC 3.6.1.15), no gene assigned. KEGG R00719; MetaNetX MNXR100892.
- ATP + IDP ⇌ ADP + ITP in the cytosol. ATP:IDP phosphotransferase (EC 2.7.4.6), encoded by QQR02996_1. KEGG R00722; MetaNetX MNXR101941.
- H2O + ITP → PPi + 2 H+ + IMP in the cytosol. Inosine 5'-triphosphate pyrophosphohydrolase (EC 3.6.1.23, 3.6.1.9, 3.6.1.19), encoded by QQQ99452_1. KEGG R00720; MetaNetX MNXR102056.
- ATP + dIDP ⇌ ADP + dITP in the cytosol. ATP:dIDP phosphotransferase (EC 2.7.4.6), encoded by QQR02996_1. KEGG R03530; MetaNetX MNXR101934.
- H2O + dITP → PPi + 2 H+ + dIMP in the cytosol. 2'-Deoxyinosine-5'-triphosphate pyrophosphohydrolase (EC 3.6.1.23, 3.6.1.9, 3.6.1.19), encoded by QQQ99452_1. KEGG R03531; MetaNetX MNXR102050.
- H2O + dITP → Phosphate + H+ + dIDP in the cytosol. nucleoside-triphosphatase (dITP) (EC 3.6.1.15), no gene assigned.

Subsystem: pyrimidine deoxyribonucleotides de novo biosynthesis III